Pyridoxal 5'-phosphate salvage in Lacisediminihabitans profunda

Class: Cofactor metabolism. Proteins placed by automatic annotation (unreviewed entries).

Sub-pathway: pyridoxal 5'-phosphate from pyridoxine 5'-phosphate
Step 1 of 1: pyridoxal 5'-phosphate synthase (EC 1.4.3.5). Genes: pdxH (FVP33_10040, A0A5C8US67)
  pyridoxine 5'-phosphate + O2 = pyridoxal 5'-phosphate + H2O2 [RHEA:15149]
  pyridoxamine 5'-phosphate + O2 + H2O = pyridoxal 5'-phosphate + H2O2 + NH4(+) [RHEA:15817]
